NAD(+) biosynthesis in Dysgonomonas mossii DSM 22836

Class: Cofactor biosynthesis. Proteins placed by automatic annotation (unreviewed entries).

Sub-pathway: iminoaspartate from L-aspartate (oxidase route)
Step 1 of 1: L-aspartate oxidase (EC 1.4.3.16). Genes: HMPREF9456_02112 (F8X232)
  L-aspartate + O2 = iminosuccinate + H2O2 [RHEA:25876]

Sub-pathway: nicotinate D-ribonucleotide from nicotinate
Step 1 of 1: nicotinate phosphoribosyltransferase (EC 6.3.4.21). Genes: pncB (HMPREF9456_01860, F8X098)
  5-phospho-alpha-D-ribose 1-diphosphate + nicotinate + ATP + H2O = nicotinate beta-D-ribonucleotide + ADP + phosphate + diphosphate [RHEA:36163]

Sub-pathway: quinolinate from iminoaspartate
Step 1 of 1: quinolinate synthase (EC 2.5.1.72). Genes: nadA (HMPREF9456_02113, F8X233)
  iminosuccinate + dihydroxyacetone phosphate = quinolinate + phosphate + 2 H2O + H(+) [RHEA:25888]

Sub-pathway: nicotinate D-ribonucleotide from quinolinate
Step 1 of 1: nicotinate-nucleotide diphosphorylase (carboxylating) (EC 2.4.2.19). Genes: HMPREF9456_02111 (F8X231)
  nicotinate beta-D-ribonucleotide + CO2 + diphosphate = quinolinate + 5-phospho-alpha-D-ribose 1-diphosphate + 2 H(+) [RHEA:12733]

Sub-pathway: deamido-NAD(+) from nicotinate D-ribonucleotide
Step 1 of 1: nicotinate-nucleotide adenylyltransferase (EC 2.7.7.18). Genes: nadD (HMPREF9456_00322, F8WWU6)
  nicotinate beta-D-ribonucleotide + ATP + H(+) = deamido-NAD(+) + diphosphate [RHEA:22860]

Sub-pathway: NAD(+) from deamido-NAD(+) (L-Gln route)
Step 1 of 1: NAD(+) synthase (glutamine-hydrolyzing) (EC 6.3.5.1). Genes: nadE (HMPREF9456_00382, F8WVP3)
  deamido-NAD(+) + L-glutamine + ATP + H2O = L-glutamate + AMP + diphosphate + NAD(+) + H(+) [RHEA:24384]
